Heme synthesis in Rhizobium giardinii bv giardinii H152
Subsystem of AGORA2 Rhizobium giardinii bv giardinii H152, a genome-scale metabolic model of Rhizobium giardinii bv giardinii H152, version 2.01. It holds 9 reactions and 9 genes.

1. Ferrochelatase, Cytosol (FCLTc)
   Fe2+ + Protoporphyrin => 2 proton + Protoheme  (cytosol)
   Genes: A3AY_RS0122400

2. Heme O synthase (HEMEOS), EC 2.5.1.-
   Farnesyl diphosphate + Water + Protoheme => Heme O + Diphosphate  (cytosol)
   Genes: A3AY_RS0134040

3. glutamate-1-semialdehyde aminotransferase (G1SAT), EC 5.4.3.8
   L-Glutamate 1-semialdehyde <=> 5-Amino-4-oxopentanoate  (cytosol)
   Genes: A3AY_RS0123815 or A3AY_RS0114250

4. Porphobilinogen Synthase (PPBNGS), EC 4.2.1.24
   2 5-Amino-4-oxopentanoate => 2 Water + proton + Porphobilinogen  (cytosol)
   Genes: A3AY_RS0119865

5. Hydroxymethylbilane Synthase (HMBS), EC 2.5.1.61, 4.3.1.8
   Water + 4 Porphobilinogen => Hydroxymethylbilane + 4 Ammonium  (cytosol)
   Genes: A3AY_RS0126055

6. Uroporphyrinogen-Iii Synthase (UPP3S), EC 4.2.1.75
   Hydroxymethylbilane => Water + Uroporphyrinogen III  (cytosol)
   Genes: A3AY_RS0126050

7. Uroporphyrinogen Decarboxylase (Uroporphyrinogen Iii) (UPPDC1), EC 4.1.1.37
   4 proton + Uroporphyrinogen III => 4 Carbon dioxide + Coproporphyrinogen III  (cytosol)
   Genes: A3AY_RS0118595

8. Coproporphyrinogen Oxidase (O2 Required) (CPPPGO), EC 1.3.3.3
   Coproporphyrinogen III + 2 proton + O2 => 2 Carbon dioxide + 2 Water + Protoporphyrinogen IX  (cytosol)
   Genes: A3AY_RS0105335

9. uroporphyrinogen decarboxylase (uroporphyrinogen I) (UPPDC2b), EC 4.1.1.37
   UroporphyrinogenI + 4 proton => 4 Carbon dioxide + Coproporphyrinogen I  (cytosol)
   Genes: A3AY_RS0118595

Genes: A3AY_RS0105335, A3AY_RS0122400, A3AY_RS0123815, A3AY_RS0114250, A3AY_RS0134040, A3AY_RS0126055, A3AY_RS0119865, A3AY_RS0126050, A3AY_RS0118595